Organism: Neorhizobium galegae bv. orientalis str. HAMBI 540. Proteins placed by automatic annotation (unreviewed entries).

Sub-pathway: protoheme from protoporphyrin-IX
Step 1 of 1: protoporphyrin ferrochelatase (EC 4.98.1.1); coproporphyrin ferrochelatase (EC 4.99.1.9). Genes: hemH (RG540_CH30730, A0A068SSN3)
  heme b + 2 H(+) = protoporphyrin IX + Fe(2+) [RHEA:22584]
  Fe-coproporphyrin III + 2 H(+) = coproporphyrin III + Fe(2+) [RHEA:49572]

Pathway: protoheme biosynthesis (porphyrin-containing compound metabolism) in Neorhizobium galegae bv. orientalis str. HAMBI 540.
